Pathway: Protein export - Pulveribacter suum
KEGG pathway melm03060
Organism: Pulveribacter suum (Prokaryotes > Bacteria > Betaproteobacteria > Pulveribacter)
The steps and any description are KEGG's general ones. This genome's genes are matched to them by orthology.
Class: Genetic Information Processing > Folding, sorting and degradation

Genes
C7H73_00470: preprotein translocase subunit SecY [K03076]
C7H73_03225: preprotein translocase subunit SecE [K03073]
C7H73_13390: preprotein translocase subunit SecG [K03075]
secD (C7H73_02760): protein translocase subunit SecD [K03072]
C7H73_02765: protein translocase subunit SecF [K03074]
C7H73_02755: preprotein translocase subunit YajC [K03210]
C7H73_00645: membrane protein insertase YidC [K03217]
C7H73_13905: preprotein translocase subunit SecA [K03070; EC 7.4.2.8]
C7H73_04900: protein-export chaperone SecB [K03071]
C7H73_04385: signal recognition particle protein [K03106; EC 3.6.5.4]
ffs (C7H73_07835): signal recognition particle sRNA small type [K01983]
C7H73_04815: signal recognition particle-docking protein FtsY [K03110]
C7H73_13975: twin-arginine translocase subunit TatA [K03116]
tatB (C7H73_13970): twin-arginine translocase subunit TatB [K03117]
tatC (C7H73_13965): twin-arginine translocase subunit TatC [K03118]
lepB (C7H73_05875): signal peptidase I [K03100; EC 3.4.21.89]
lspA (C7H73_05280): signal peptidase II [K03101; EC 3.4.23.36]
lspA (C7H73_11190): signal peptidase II [K03101; EC 3.4.23.36]
